Enterobactin biosynthesis in Pseudogulbenkiania ferrooxidans 2002

Class: Siderophore biosynthesis. Proteins placed by automatic annotation (unreviewed entries).

Member. Genes: FuraDRAFT_1496 (B9Z2D3)
  apo-[aryl-carrier protein] + CoA = holo-[aryl-carrier protein] + adenosine 3',5'-bisphosphate + H(+) [RHEA:48404]
  apo-[peptidyl-carrier protein] + CoA = holo-[peptidyl-carrier protein] + adenosine 3',5'-bisphosphate + H(+) [RHEA:46228]
